MapMan bin: Lipid metabolism > fatty acid biosynthesis > plastidial fatty acid synthase (ptFAS) system > termination of fatty acid chains > oleoyl-ACP thioesterase (FATA)
Species: Brassica rapa
Database: MapMan bin assignment (PLAZA 5.0)
Identifier: 5.1.4.7.1
Parent bin: Lipid metabolism > fatty acid biosynthesis > plastidial fatty acid synthase (ptFAS) system > termination of fatty acid chains

Genes assigned to this bin (3):
- BraA07t28513Z
- BraA03t13537Z
- BraA04t16592Z
